Organism: Streptosporangium becharense. Proteins placed by automatic annotation (unreviewed entries).

Sub-pathway: glycine from L-serine
Step 1 of 1: glycine hydroxymethyltransferase (EC 2.1.2.1). Genes: glyA (F4562_005485, A0A7W9IKH7), glyA (F4562_002181, A0A7W9MG62)
  (6R)-5,10-methylene-5,6,7,8-tetrahydrofolate + glycine + H2O = (6S)-5,6,7,8-tetrahydrofolate + L-serine [RHEA:15481]

Pathway: glycine biosynthesis (amino-acid biosynthesis) in Streptosporangium becharense.
